A KEGG organism pathway
Organism: Neophocaena asiaeorientalis asiaeorientalis (Yangtze finless porpoise) (Eukaryotes > Animals > Mammals > Artiodactyla)
Projected from a reference pathway through KEGG orthologs, so not all of it need apply to this organism.

[Interactions and regulation (reference wiring, genes placed by orthology)]
ELF2/ELF4/ELF1 induces expression of CASP7.
PRDX2/112407929 [PRDX2_4] inhibits XIAP.
XIAP inhibits CASP7 and TRAF4.
CASP7 inhibits BTF3/BTF3L4, LMNB2/LMNB1, EIF5 and PARP1.
TRAF4 activates MAP3K5.
MAP3K5 indirectly activates MAPK8/MAPK10/MAPK9.
MAPK8/MAPK10/MAPK9 activates JUN by phosphorylation.
JUN induces expression of DUSP10.
DUSP10 inhibits MAPK8/MAPK10/MAPK9.
EIF2AK3 activates ATF4.
ATF4 inhibits and represses expression of XIAP.
HTRA2 inhibits XIAP.
CASP8 activates CASP7.
EGFR activates KRAS.
KRAS activates BRAF.
BRAF activates MAPK3/MAPK1.
The complex of STK3/112401545 [STK3] + SAV1 + LATS1/LATS2 inhibits and represses expression of XIAP.
ATM activates TP63.
ATR activates TP63.
TRAF6 activates the complex of TAB2 + MAP3K7.
MAP3K7 activates MAP2K7 by phosphorylation.
MAP2K7 activates MAPK8/MAPK10/MAPK9 by phosphorylation.

[Genes]
BTF3 (112391436): nascent polypeptide-associated complex subunit beta [K01527]
BTF3L4 (112395878): nascent polypeptide-associated complex subunit beta [K01527]
APAF1 (112409026): apoptotic protease-activating factor 1 isoform X1 [K02084]
BOK (112409752): Bcl-2-related ovarian killer protein [K02561]
TRAF6 (112404544): TNF receptor-associated factor 6 isoform X1 [K03175; EC 2.3.2.27]
EIF5 (112409081): translation initiation factor 5 [K03262]
112407929: peroxiredoxin-4-like [K03386; EC 1.11.1.24]
PRDX2 (112414847): peroxiredoxin-2 [K03386; EC 1.11.1.24]
EGFR (112412693): epidermal growth factor receptor isoform X1 [K04361; EC 2.7.10.1]
BRAF (112398096): serine/threonine-protein kinase B-raf isoform X1 [K04365; EC 2.7.11.1]
MAPK3 (112399342): mitogen-activated protein kinase 3 [K04371; EC 2.7.11.24]
MAPK1 (112412232): mitogen-activated protein kinase 1 [K04371; EC 2.7.11.24]
ATF4 (112394733): cyclic AMP-dependent transcription factor ATF-4 [K04374]
CASP7 (112406937): caspase-7 isoform X1 [K04397; EC 3.4.22.60]
CASP8 (112407903): caspase-8 isoform X1 [K04398; EC 3.4.22.61]
TAB2 (112401606): TGF-beta-activated kinase 1 and MAP3K7-binding protein 2 [K04404]
112401545: LOW QUALITY PROTEIN: serine\/threonine-protein kinase 3-like [K04412]
STK3 (112407351): serine\/threonine-protein kinase 3 [K04412]
MAP3K5 (112409119): mitogen-activated protein kinase kinase kinase 5 isoform X1 [K04426; EC 2.7.11.25]
MAP3K7 (112390747): mitogen-activated protein kinase kinase kinase 7 isoform X1 [K04427; EC 2.7.11.25]
MAP2K7 (112400298): dual specificity mitogen-activated protein kinase kinase 7 [K04431; EC 2.7.12.2]
MAPK8 (112395723): mitogen-activated protein kinase 8 isoform X1 [K04440; EC 2.7.11.24]
MAPK10 (112412478): mitogen-activated protein kinase 10 isoform X1 [K04440; EC 2.7.11.24]
MAPK9 (112413113): mitogen-activated protein kinase 9 isoform X1 [K04440; EC 2.7.11.24]
JUN (112407080): LOW QUALITY PROTEIN: transcription factor AP-1 [K04448]
XIAP (112401089): E3 ubiquitin-protein ligase XIAP isoform X1 [K04725; EC 2.3.2.27]
AIFM1 (112409069): apoptosis-inducing factor 1 [K04727; EC 1.-.-.-]
ATM (112414489): serine-protein kinase ATM isoform X1 [K04728; EC 2.7.11.1]
TSPO (112394728): translocator protein [K05770]
TSPO2 (112413960): translocator protein [K05770]
MFN2 (112402683): mitofusin-2 [K06030; EC 3.6.5.-]
ATR (112415891): serine\/threonine-protein kinase ATR [K06640; EC 2.7.11.1]
LMNB2 (112396367): lamin B [K07611]
LMNB1 (112407751): lamin B [K07611]
KRAS (112391643): GTPase KRas isoform X1 [K07827]
RHOT1 (112392964): mitochondrial Rho GTPase 1 [K07870; EC 3.6.5.-]
HTRA2 (112413631): serine protease HTRA2, mitochondrial [K08669; EC 3.4.21.108]
112391536: cytochrome c 2 [K08738]
112394162: cytochrome c-like [K08738]
112396438: cytochrome c-like [K08738]
112403640: LOW QUALITY PROTEIN: cytochrome c-like [K08738]
CYCS (112406320): cytochrome c [K08738]
112409526: cytochrome c-like [K08738]
112414113: LOW QUALITY PROTEIN: cytochrome c-like [K08738]
LATS1 (112401570): serine\/threonine-protein kinase LATS1 [K08791; EC 2.7.11.1]
LATS2 (112405369): serine\/threonine-protein kinase LATS2 [K08791; EC 2.7.11.1]
EIF2AK3 (112398926): eukaryotic translation initiation factor 2-alpha kinase 3 isoform X1 [K08860; EC 2.7.11.1]
ELF2 (112399721): ETS-related transcription factor Elf-2 isoform X1 [K09428]
ELF4 (112409064): ETS-related transcription factor Elf-4 [K09428]
ELF1 (112413515): ETS-related transcription factor Elf-1 isoform X1 [K09428]
TRAF4 (112394521): TNF receptor-associated factor 4 [K09848]
TP63 (112415618): tumor protein 63 isoform X1 [K10149]
BIRC6 (112390975): baculoviral IAP repeat-containing protein 6 (apollon) [K10586; EC 2.3.2.23]
SAV1 (112392193): scaffold protein salvador [K16686]
DNM1L (112401045): dynamin-1-like protein isoform X1 [K17065; EC 3.6.5.5]
DUSP10 (112403137): dual specificity protein phosphatase 10 [K20216; EC 3.1.3.16, 3.1.3.48]
PARP1 (112395736): poly [ADP-ribose] polymerase 1 [K24070; EC 2.4.2.30]

The pathway described above: Apoptosis - fly - Neophocaena asiaeorientalis asiaeorientalis (Yangtze finless porpoise)
KEGG pathway nasi04214
Class: Cellular Processes > Cell growth and death
